Phytohormone action > abscisic acid > biosynthesis > zeaxanthin epoxidase (ABA1)
Panicum hallii, MapMan bin assignment (PLAZA 5.0)

Identifier: 11.1.1.1
Parent bin: Phytohormone action > abscisic acid > biosynthesis

Genes assigned to this bin (2):
- Pahal.7G169500
- Pahal.7G169900
